Pathway: Plant-pathogen interaction - Glycine max (soybean)
KEGG pathway gmx04626
Organism: Glycine max (soybean) (Eukaryotes > Plants > Eudicots > Pea family)
The steps and any description are KEGG's general ones. This genome's genes are matched to them by orthology.
Class: Organismal Systems > Environmental adaptation

Plants lack animal-like adaptive immunity mechanisms, and therefore have evolved a specific system with multiple layers against invading pathogens. The primary response includes the perception of pathogens by cell-surface pattern-recognition receptors (PRRs) and is referred to as PAMP-triggered immunity (PTI). Activation of FLS2 and EFR triggers MAPK signaling pathway that activates defense genes for antimictobial compounds. The increase in the cytosolic Ca2+ concentration is also a regulator for production of reactive oxygen species and localized programmed cell death/hypersensitive response. The secondary response is called effector-triggered immunity (ETI). Pathogens can acquire the ability to suppress PTI by directly injecting effector proteins into the plant cell through secretion systems. In addition, pathogens can manipulate plant hormone signaling pathways to evade host immune responses using coronatine toxin. Some plants possess specific intracellular surveillance proteins (R proteins) to monitor the presence of pathogen virulence proteins. This ETI occurs with localized programmed cell death to arrest pathogen growth, resulting in cultivar-specific disease resistance.

Interactions and regulation (reference wiring, genes placed by orthology):
* 100784397 [FLS2]/100788119 [FLS2]/100817960 [FLS2] binds 100305355 [BAK1] group (100305355 [BAK1], 100800522 [BAK1], 100801433 [BAK1], 100804180 [BAK1], 100804708 [BAK1]) and 100781973 [CNGC] group (100781973 [CNGC], 100783672 [CNGC], 100794895 [CNGC], 100795427 [CNGC], 100798823 [CNGC], 100802812 [CNGC], 100803334 [CNGC], 100804375 [CNGC], 100810471 [CNGC], 100811847 [CNGC], 100815774 [CNGC]).
* Calcium cation activates SCAM-2 group (SCAM-2, SCAM-3, SCAM-1, SCAM-4, 100526868 [CALM], 100527230 [CALM], 100527439 [CALM], 100778454 [CALM], 100784685 [CALM], 100791253 [CALM], 100791702 [CALM], 100791756 [CALM], 100793700 [CALM], 100795656 [CALM], 100799972 [CALM], 100812778 [CALM], 100817351 [CALM], 106794887 [CALM], 100306123 [CML], 100306370 [CML], 100499763 [CML], 100499969 [CML], 100500092 [CML], 100500308 [CML], 100527117 [CML], 100776519 [CML], 100776975 [CML], 100780797 [CML], 100781506 [CML], 100783575 [CML], 100783620 [CML], 100783945 [CML], 100784553 [CML], 100786354 [CML], 100787013 [CML], 100790109 [CML], 100790495 [CML], 100790641 [CML], 100791597 [CML], 100794671 [CML], 100796491 [CML], 100796922 [CML], 100798531 [CML], 100803158 [CML], 100806182 [CML], 100807795 [CML], 100813092 [CML], 100813656 [CML], 100818136 [CML], 100818906 [CML], 100820547 [CML]), CDPK group (CDPK, 100775885 [CPK], 100777096 [CPK], 100778173 [CPK], 100778471 [CPK], 100779935 [CPK], 100780887 [CPK], 100781355 [CPK], 100781666 [CPK], 100783079 [CPK], 100783262 [CPK], 100783922 [CPK], 100790443 [CPK], 100790745 [CPK], 100792058 [CPK], 100792610 [CPK], 100793170 [CPK], 100793377 [CPK], 100794177 [CPK], 100794478 [CPK], 100794568 [CPK], 100794852 [CPK], 100796256 [CPK], 100796678 [CPK], 100797449 [CPK], 100798651 [CPK], 100798913 [CPK], 100798941 [CPK], 100800415 [CPK], 100800559 [CPK], 100800664 [CPK], 100801716 [CPK], 100803313 [CPK], 100803625 [CPK], 100803631 [CPK], 100805954 [CPK], 100805961 [CPK], 100806678 [CPK], 100807672 [CPK], 100808399 [CPK], 100808536 [CPK], 100809838 [CPK], 100811596 [CPK], 100812316 [CPK], 100812843 [CPK], 100813232 [CPK], 100814475 [CPK], 100815320 [CPK], 100815721 [CPK], 100816157 [CPK], 100816859 [CPK], 100817249 [CPK], 100817321 [CPK], 100818929 [CPK], 100819061 [CPK], 100819792 [CPK], 100820422 [CPK], 102659421 [CPK], 102666917 [CPK], CDPK-BETA, CDPK-GAMMA, 732616 [CPK]) and 100775988 [RBOH] group (100775988 [RBOH], 100777461 [RBOH], 100781551 [RBOH], 100787949 [RBOH], 100793600 [RBOH], 100796455 [RBOH], 100798603 [RBOH], 100799682 [RBOH], 100800248 [RBOH], 100801077 [RBOH], 100805517 [RBOH], 100805697 [RBOH], 100808271 [RBOH], 100812342 [RBOH], 100814238 [RBOH], 100820185 [RBOH]).
* Calcium cation indirectly activates MPK4A group (MPK4A, MPK4B, 100785306 [MPK4], 100801808 [MPK4], 100807109 [MPK4], 100815697 [MPK4]) and MAPK1 group (MAPK1, MAPK2, 100801339 [MPK3], 100805830 [MPK6]).
* CDPK group activates 100775988 [RBOH] group by phosphorylation.
* SCAM-2 group activates 100781340 [NOA1]/100798614 [NOA1].
* MPK4A group indirectly activates WRKY5 group (WRKY5, WRKY39, WRKY49, WRKY62, WRKY19, 100776837 [WRKY33], 100792833 [WRKY33], 102666898 [WRKY33]).
* MAPK1 group indirectly activates WRKY10 group (WRKY10, 102663255 [WRKY29], 102667104 [WRKY29], 100798084 [WRKY22], 100815829 [WRKY22]).
* 100784397 [FLS2]/100788119 [FLS2]/100817960 [FLS2] activates 100819177 [MEKK1]/100819999 [MEKK1].
* 100819177 [MEKK1]/100819999 [MEKK1] indirectly activates MPK4A group.
* 100819177 [MEKK1]/100819999 [MEKK1] activates 100786284 [MAP2K1]/100792457 [MAP2K1] and MKK4/100818488 [MKK4_5] by phosphorylation.
* MKK4/100818488 [MKK4_5] activates MAPK1 group by phosphorylation.
* 100786284 [MAP2K1]/100792457 [MAP2K1] activates MPK4A group by phosphorylation.
* 100786284 [MAP2K1]/100792457 [MAP2K1] indirectly activates MAPK1 group.
* RIN4a group (RIN4a, RIN4c, RIN4d, RIN4B, 100808554 [RIN4]) binds 100787762 [RPM1] group (100787762 [RPM1], 100798997 [RPM1], 102661118 [RPM1], 102663437 [RPM1]).
* 100787762 [RPM1] group indirectly activates the complex of HSP90-1 group (HSP90-1, HSP90A2, HSP90A1, HSP90-2, 100194422 [HSP90A], 100807416 [HSP90A]) + 100777554 [SUGT1]/100784022 [SUGT1] + RAR1-1/RAR1-2.
* RIN4a group activates 100799733 [RPS2] by dissociation.
* 100799733 [RPS2] indirectly activates the complex of HSP90-1 group + 100777554 [SUGT1]/100784022 [SUGT1] + RAR1-1/RAR1-2.

Genes:
* GK (547750): glycerol kinase [K00864; EC 2.7.1.30]
* 100778716: uncharacterized protein LOC100778716 precursor [K01373; EC 3.4.22.41]
* 100779565: cysteine proteinase 15A [K01373; EC 3.4.22.41]
* 100791283: cysteine protease RD19A [K01373; EC 3.4.22.41]
* 100791503: cysteine proteinase 15A [K01373; EC 3.4.22.41]
* 100812198: cysteine protease RD19A [K01373; EC 3.4.22.41]
* 547893: cysteine proteinase precursor [K01373; EC 3.4.22.41]
* CP3 (547978): cysteine proteinase precursor [K01373; EC 3.4.22.41]
* 100526868: uncharacterized protein LOC100526868 [K02183]
* 100527230: putative calcium-binding protein [K02183]
* 100527439: calmodulin [K02183]
* 100778454: calmodulin isoform X1 [K02183]
* 100784685: calmodulin-like protein 7 [K02183]
* 100791253: probable calcium-binding protein CML46 [K02183]
* 100791702: calmodulin [K02183]
* 100791756: probable calcium-binding protein CML46 [K02183]
* 100793700: calmodulin [K02183]
* 100795656: calmodulin-1 [K02183]
* 100799972: calcium-binding protein CP1 [K02183]
* 100812778: probable calcium-binding protein CML46 [K02183]
* 100817351: calmodulin-like [K02183]
* 106794887: calmodulin [K02183]
* SCAM-2 (547786): calmodulin-2 [K02183]
* SCAM-3 (547966): calmodulin [K02183]
* SCAM-1 (548063): calmodulin [K02183]
* TUFB1 (100791320): elongation factor Tu, chloroplastic [K02358]
* 100791600: elongation factor Tu, mitochondrial-like [K02358]
* 102667962: elongation factor Tu, mitochondrial [K02358]
* 100194422: heat shock protein 90-2 [K04079]
* HSP90-1 (100194423): heat shock protein 90-1 [K04079]
* HSP90A2 (100784477): heat shock protein 83 [K04079]
* 100807416: heat shock cognate protein 80 [K04079]
* HSP90A1 (100811234): heat shock protein 90-A1 [K04079]
* HSP90-2 (100819568): uncharacterized protein LOC100819568 [K04079]
* 100786284: mitogen-activated protein kinase kinase 6 [K04368; EC 2.7.12.2]
* 100792457: mitogen-activated protein kinase kinase 6 [K04368; EC 2.7.12.2]
* 100781973: probable cyclic nucleotide-gated ion channel 20, chloroplastic isoform X1 [K05391]
* 100783672: probable cyclic nucleotide-gated ion channel 16 [K05391]
* 100794895: probable cyclic nucleotide-gated ion channel 20, chloroplastic isoform X1 [K05391]
* 100795427: probable cyclic nucleotide-gated ion channel 20, chloroplastic isoform X1 [K05391]
* 100798823: cyclic nucleotide-gated ion channel 2 [K05391]
* 100802812: cyclic nucleotide-gated ion channel 18 [K05391]
* 100803334: probable cyclic nucleotide-gated ion channel 14 [K05391]
* 100804375: protein CNGC15a [K05391]
* 100810471: cyclic nucleotide-gated ion channel 2 isoform X1 [K05391]
* 100811847: protein CNGC15c [K05391]
* 100815774: cyclic nucleotide-gated ion channel 1 [K05391]
* 100777554: uncharacterized protein LOC100777554 [K12795]
* 100784022: protein SGT1 homolog A [K12795]
* 100775885: calcium-dependent protein kinase 2 [K13412; EC 2.7.11.1]
* 100777096: calcium-dependent protein kinase 1 [K13412; EC 2.7.11.1]
* 100778173: calcium-dependent protein kinase 26 [K13412; EC 2.7.11.1]
* 100778471: calcium-dependent protein kinase 20 [K13412; EC 2.7.11.1]
* 100779935: calcium-dependent protein kinase 10 [K13412; EC 2.7.11.1]
* 100780887: calcium and calcium/calmodulin-dependent serine/threonine-protein kinase [K13412; EC 2.7.11.1]
* 100781355: calcium-dependent protein kinase 17 [K13412; EC 2.7.11.1]
* 100781666: calcium-dependent protein kinase 28 isoform X1 [K13412; EC 2.7.11.1]
* 100783079: calcium-dependent protein kinase 1 [K13412; EC 2.7.11.1]
* 100783262: CDPK-related kinase 1 [K13412; EC 2.7.11.1]
* 100783922: calcium-dependent protein kinase 13 [K13412; EC 2.7.11.1]
* 100790443: calcium-dependent protein kinase SK5-like [K13412; EC 2.7.11.1]
* 100790745: calcium-dependent protein kinase 32 [K13412; EC 2.7.11.1]
* 100792058: CDPK-related kinase 3 [K13412; EC 2.7.11.1]
* 100792610: calcium-dependent protein kinase 2 [K13412; EC 2.7.11.1]
* 100793170: calcium-dependent protein kinase 13 [K13412; EC 2.7.11.1]
* 100793377: calcium-dependent protein kinase 26 [K13412; EC 2.7.11.1]
* 100794177: CDPK-related kinase 5 isoform X2 [K13412; EC 2.7.11.1]
* 100794478: CDPK-related kinase 6 [K13412; EC 2.7.11.1]
* 100794568: calcium-dependent protein kinase 33 [K13412; EC 2.7.11.1]
* 100794852: calcium-dependent protein kinase 33 [K13412; EC 2.7.11.1]
* 100796256: CDPK-related kinase 3 [K13412; EC 2.7.11.1]
* 100796678: CDPK-related kinase 1 [K13412; EC 2.7.11.1]
* 100797449: calcium-dependent protein kinase 1 [K13412; EC 2.7.11.1]
* 100798651: calcium-dependent protein kinase 2 [K13412; EC 2.7.11.1]
* 100798913: CDPK-related kinase 5 [K13412; EC 2.7.11.1]
* 100798941: calcium-dependent protein kinase 28 isoform X1 [K13412; EC 2.7.11.1]
* 100800415: calcium-dependent protein kinase 26 [K13412; EC 2.7.11.1]
* 100800559: calcium-dependent protein kinase 10 [K13412; EC 2.7.11.1]
* 100800664: calcium-dependent protein kinase 10 [K13412; EC 2.7.11.1]
* 100801716: calcium-dependent protein kinase 24 [K13412; EC 2.7.11.1]
* 100803313: CDPK-related kinase 5 isoform X1 [K13412; EC 2.7.11.1]
* 100803625: CDPK-related kinase 7 isoform X1 [K13412; EC 2.7.11.1]
* 100803631: CDPK-related kinase 4 [K13412; EC 2.7.11.1]
* 100805954: calcium-dependent protein kinase 28 [K13412; EC 2.7.11.1]
* 100805961: calcium-dependent protein kinase SK5-like [K13412; EC 2.7.11.1]
* 100806678: calcium-dependent protein kinase SK5-like [K13412; EC 2.7.11.1]
* 100807672: CDPK-related kinase 5 [K13412; EC 2.7.11.1]
* 100808399: calcium-dependent protein kinase 32 [K13412; EC 2.7.11.1]
* 100808536: calcium-dependent protein kinase 1 isoform X2 [K13412; EC 2.7.11.1]
* 100809838: calcium-dependent protein kinase 10 [K13412; EC 2.7.11.1]
* 100811596: calcium-dependent protein kinase 11-like [K13412; EC 2.7.11.1]
* 100812316: calcium-dependent protein kinase 26 [K13412; EC 2.7.11.1]
* 100812843: calcium-dependent protein kinase 2 [K13412; EC 2.7.11.1]
* 100813232: calcium-dependent protein kinase 20 isoform X2 [K13412; EC 2.7.11.1]
* 100814475: calcium-dependent protein kinase 26 [K13412; EC 2.7.11.1]
* 100815320: calcium-dependent protein kinase 32 isoform X1 [K13412; EC 2.7.11.1]
* 100815721: CDPK-related kinase 5-like [K13412; EC 2.7.11.1]
* 100816157: calcium-dependent protein kinase 29 isoform X2 [K13412; EC 2.7.11.1]
* 100816859: calcium-dependent protein kinase 2 [K13412; EC 2.7.11.1]
* 100817249: calcium-dependent protein kinase 28 [K13412; EC 2.7.11.1]
* 100817321: calcium-dependent protein kinase 1 [K13412; EC 2.7.11.1]
* 100818929: calcium-dependent protein kinase 24 [K13412; EC 2.7.11.1]
* 100819061: calcium-dependent protein kinase 34 [K13412; EC 2.7.11.1]
* 100819792: calcium-dependent protein kinase 1 [K13412; EC 2.7.11.1]
* 100820422: calcium-dependent protein kinase 34 [K13412; EC 2.7.11.1]
* 102659421: LOW QUALITY PROTEIN: calcium-dependent protein kinase SK5-like [K13412; EC 2.7.11.1]
* 102666917: calcium-dependent protein kinase 4 [K13412; EC 2.7.11.1]
* CDPK (547825): calcium-dependent protein kinase SK5 [K13412; EC 2.7.11.1]
* CDPK-BETA (547887): calmodulin-like domain protein kinase isoenzyme beta [K13412; EC 2.7.11.1]
* CDPK-GAMMA (547888): calmodulin-like domain protein kinase isoenzyme gamma [K13412; EC 2.7.11.1]
* 732616: calcium and calcium/calmodulin-dependent serine/threonine-protein kinase [K13412; EC 2.7.11.1]
* MKK4 (100786390): mitogen-activated protein kinase kinase 4 [K13413; EC 2.7.12.2]
* 100818488: mitogen-activated protein kinase kinase 5 [K13413; EC 2.7.12.2]
* 100819177: mitogen-activated protein kinase kinase kinase 1 [K13414; EC 2.7.11.25]
* 100819999: mitogen-activated protein kinase kinase kinase 1 [K13414; EC 2.7.11.25]
* 100305355: somatic embryogenesis receptor-like kinase-like protein precursor [K13416; EC 2.7.10.1, 2.7.11.1]
* 100800522: BRASSINOSTEROID INSENSITIVE 1-associated receptor kinase 1 [K13416; EC 2.7.10.1, 2.7.11.1]
* 100801433: BRASSINOSTEROID INSENSITIVE 1-associated receptor kinase 1 [K13416; EC 2.7.10.1, 2.7.11.1]
* 100804180: BRASSINOSTEROID INSENSITIVE 1-associated receptor kinase 1 isoform X1 [K13416; EC 2.7.10.1, 2.7.11.1]
* 100804708: BRASSINOSTEROID INSENSITIVE 1-associated receptor kinase 1 [K13416; EC 2.7.10.1, 2.7.11.1]
* 100784397: probable LRR receptor-like serine/threonine-protein kinase At3g47570 [K13420; EC 2.7.11.1]
* 100788119: LRR receptor-like serine/threonine-protein kinase FLS2 [K13420; EC 2.7.11.1]
* 100817960: LRR receptor-like serine/threonine-protein kinase FLS2 [K13420; EC 2.7.11.1]
* WRKY5 (100127367): probable WRKY transcription factor 33 isoform X1 [K13424]
* WRKY39 (100127385): WRKY transcription factor 39 [K13424]
* WRKY49 (100127393): WRKY transcription factor 49 [K13424]
* WRKY62 (100127397): WRKY transcription factor 62 [K13424]
* WRKY19 (100127421): WRKY transcription factor 19 [K13424]
* 100776837: probable WRKY transcription factor 33 [K13424]
* 100792833: probable WRKY transcription factor 33 isoform X2 [K13424]
* 102666898: probable WRKY transcription factor 33 [K13424]
* WRKY10 (100170675): WRKY transcription factor 10 [K13425]
* 100798084: WRKY transcription factor 22 [K13425]
* 100815829: WRKY transcription factor 22 [K13425]
* 102663255: probable WRKY transcription factor 29 [K13426]
* 102667104: probable WRKY transcription factor 29 [K13426]
* 100781340: NO-associated protein 1, chloroplastic/mitochondrial isoform X1 [K13427]
* 100798614: NO-associated protein 1, chloroplastic/mitochondrial [K13427]
* RJ1 (100776847): lysM domain receptor-like kinase 3 isoform X2 [K13429]
* 100777781: lysM domain receptor-like kinase 3 [K13429]
* NFR1B (100792559): lysM domain receptor-like kinase 3 [K13429]
* 100802308: chitin elicitor receptor kinase 1 [K13429]
* 100803042: lysM domain receptor-like kinase 3 isoform X2 [K13429]
* 100305406: serine/threonine protein kinase [K13430; EC 2.7.11.1]
* 100305422: serine/threonine-protein kinase [K13430; EC 2.7.11.1]
* 100777987: serine/threonine-protein kinase PBS1 isoform X2 [K13430; EC 2.7.11.1]
* 100805675: probable serine/threonine-protein kinase PBL7 [K13430; EC 2.7.11.1]
* 100809298: probable serine/threonine-protein kinase PBL7 isoform X1 [K13430; EC 2.7.11.1]
* 100775316: pathogenesis-related genes transcriptional activator PTI5 [K13433]
* 100811533: pathogenesis-related genes transcriptional activator PTI5 [K13433]
* 100794593: pathogenesis-related genes transcriptional activator PTI6 [K13434]
* 100800489: pathogenesis-related genes transcriptional activator PTI6 [K13434]
* 100817278: pathogenesis-related genes transcriptional activator PTI6 [K13434]
* 100499642: serine/threonine protein kinase [K13436; EC 2.7.11.1]
* 100790016: PTI1-like tyrosine-protein kinase 3-like [K13436; EC 2.7.11.1]
* 100808383: pto-interacting protein 1-like [K13436; EC 2.7.11.1]
* 100813950: pto-interacting protein 1 [K13436; EC 2.7.11.1]
* 100817460: pto-interacting protein 1-like [K13436; EC 2.7.11.1]
* 106799558: pto-interacting protein 1-like [K13436; EC 2.7.11.1]
* PTI1A (547595): Pti1 kinase-like protein [K13436; EC 2.7.11.1]
* PTI1B (547596): Pti1 kinase-like protein [K13436; EC 2.7.11.1]
* PTI1 (548003): protein kinase Pti1 [K13436; EC 2.7.11.1]
* 100775988: respiratory burst oxidase homolog protein A [K13447; EC 1.6.3.-, 1.11.1.-]
* 100777461: respiratory burst oxidase homolog protein A isoform X1 [K13447; EC 1.6.3.-, 1.11.1.-]
* 100781551: respiratory burst oxidase homolog protein A [K13447; EC 1.6.3.-, 1.11.1.-]
* 100787949: respiratory burst oxidase homolog protein B [K13447; EC 1.6.3.-, 1.11.1.-]
* 100793600: respiratory burst oxidase homolog protein C [K13447; EC 1.6.3.-, 1.11.1.-]
* 100796455: respiratory burst oxidase homolog protein E isoform X1 [K13447; EC 1.6.3.-, 1.11.1.-]
* 100798603: respiratory burst oxidase homolog protein F [K13447; EC 1.6.3.-, 1.11.1.-]
* 100799682: respiratory burst oxidase homolog protein B-like [K13447; EC 1.6.3.-, 1.11.1.-]
* 100800248: respiratory burst oxidase homolog protein C isoform X1 [K13447; EC 1.6.3.-, 1.11.1.-]
* 100801077: respiratory burst oxidase homolog protein A [K13447; EC 1.6.3.-, 1.11.1.-]
* 100805517: respiratory burst oxidase homolog protein A [K13447; EC 1.6.3.-, 1.11.1.-]
* 100805697: respiratory burst oxidase homolog protein E [K13447; EC 1.6.3.-, 1.11.1.-]
* 100808271: respiratory burst oxidase homolog protein C [K13447; EC 1.6.3.-, 1.11.1.-]
* 100812342: respiratory burst oxidase homolog protein B [K13447; EC 1.6.3.-, 1.11.1.-]
* 100814238: respiratory burst oxidase homolog protein C isoform X1 [K13447; EC 1.6.3.-, 1.11.1.-]
* 100820185: respiratory burst oxidase homolog protein B [K13447; EC 1.6.3.-, 1.11.1.-]
* 100306123: polcalcin Phl p 7 [K13448]
* 100306370: putative calcium-binding protein [K13448]
* 100499763: uncharacterized protein LOC100499763 [K13448]
* 100499969: uncharacterized protein LOC100499969 [K13448]
* 100500092: uncharacterized protein LOC100500092 [K13448]
* 100500308: EF hand calcium-binding family protein [K13448]
* 100527117: putative calcium-binding protein [K13448]
* 100776519: polcalcin Che a 3 [K13448]
* 100776975: probable calcium-binding protein CML21 isoform X1 [K13448]
* 100780797: probable calcium-binding protein CML11 [K13448]
* 100781506: calmodulin-like protein 3 [K13448]
* 100783575: putative calcium-binding protein CML23 [K13448]
* 100783620: probable calcium-binding protein CML13 [K13448]
* 100783945: probable calcium-binding protein CML20 [K13448]
* 100784553: probable calcium-binding protein CML31 [K13448]
* 100786354: calmodulin-like protein 30 [K13448]
* 100787013: calmodulin-like protein 30 [K13448]
* 100790109: probable calcium-binding protein CML25 [K13448]
* 100790495: calcium-binding EF-hand family protein [K13448]
* 100790641: probable calcium-binding protein CML27 [K13448]
* 100791597: calcium-binding protein CML24 [K13448]
* 100794671: probable calcium-binding protein CML20 [K13448]
* 100796491: probable calcium-binding protein CML18 [K13448]
* 100796922: calmodulin-like protein 3 [K13448]
* 100798531: putative calcium-binding protein CML19 [K13448]
* 100803158: CML30-like protein [K13448]
* 100806182: probable calcium-binding protein CML18 [K13448]
* 100807795: probable calcium-binding protein CML22 isoform X1 [K13448]
* 100813092: probable calcium-binding protein CML25 [K13448]
* 100813656: calmodulin-like protein 3 [K13448]
* 100818136: probable calcium-binding protein CML25 [K13448]
* 100818906: probable calcium-binding protein CML20 isoform X1 [K13448]
* 100820547: probable calcium-binding protein CML18 [K13448]
* SCAM-4 (547787): calmodulin [K13448]
* 100499927: uncharacterized protein LOC100499927 precursor [K13449]
* 100527778: pathogenesis-related protein 1-like protein precursor [K13449]
* 100779249: basic form of pathogenesis-related protein 1 [K13449]
* PR1-3 (100793071): pathogenesis-related protein 1 precursor [K13449]
* PR1-5 (100793958): pathogenesis-related protein 1 precursor [K13449]
* PR1-4 (100794832): pathogenesis-related protein 1 precursor [K13449]
* 100802988: pathogenesis-related protein 1A [K13449]
* PR1-6 (100805116): pathogenesis-related protein 1 precursor [K13449]
* PR1-7 (100806194): pathogenesis-related protein 1 precursor [K13449]
* PR1-8 (100807250): pathogenesis-related protein 1 precursor [K13449]
* PRI1-9 (100808840): pathogenesis-related protein 1 precursor [K13449]
* PR1-2 (106794095): pathogenesis-related protein 1 precursor [K13449]
* PR1-1 (547547): pathogenesis-related protein 1 precursor [K13449]
* RIN4a (100499218): RPM1-interacting protein 4 [K13456]
* RIN4c (100499219): RPM1-interacting protein 4 [K13456]
* RIN4d (100499220): RPM1-interacting protein 4 [K13456]
* RIN4B (100808509): RPM1-interacting protein 4 [K13456]
* 100808554: RPM1-interacting protein 4 [K13456]
* 100787762: disease resistance protein RPM1 [K13457]
* 100798997: disease resistance protein RPM1 [K13457]
* 102661118: disease resistance protein RPM1 [K13457]
* 102663437: disease resistance protein RPM1 [K13457]
* RAR1-1 (100194419): disease resistance protein [K13458]
* RAR1-2 (100819671): disease resistance protein [K13458]
* 100799733: probable disease resistance protein At4g27220 [K13459]
* 100781812: receptor-like protein EIX2 [K13466]
* 100783837: receptor-like protein EIX1 [K13466]
* 100805830: mitogen-activated protein kinase homolog MMK1 isoform X1 [K14512; EC 2.7.11.24]
* MAPK2 (547616): mitogen-activated protein kinase 2 [K14512; EC 2.7.11.24]
* 100776052: 3-ketoacyl-CoA synthase 4 [K15397; EC 2.3.1.199]
* 100776947: 3-ketoacyl-CoA synthase 12 [K15397; EC 2.3.1.199]
* 100777403: 3-ketoacyl-CoA synthase 19 [K15397; EC 2.3.1.199]
* 100778487: 3-ketoacyl-CoA synthase 10 [K15397; EC 2.3.1.199]
* 100782027: 3-ketoacyl-CoA synthase 11 [K15397; EC 2.3.1.199]
* 100783247: 3-ketoacyl-CoA synthase 11 [K15397; EC 2.3.1.199]
* 100783404: probable 3-ketoacyl-CoA synthase 21 [K15397; EC 2.3.1.199]
* 100784948: 3-ketoacyl-CoA synthase 15 [K15397; EC 2.3.1.199]
* 100785983: 3-ketoacyl-CoA synthase 11 [K15397; EC 2.3.1.199]
* 100790099: 3-ketoacyl-CoA synthase 11 [K15397; EC 2.3.1.199]
* 100790385: 3-ketoacyl-CoA synthase 1 [K15397; EC 2.3.1.199]
* 100790992: 3-ketoacyl-CoA synthase 12 [K15397; EC 2.3.1.199]
* 100791995: 3-ketoacyl-CoA synthase 20 [K15397; EC 2.3.1.199]
* 100794273: 3-ketoacyl-CoA synthase 11 [K15397; EC 2.3.1.199]
* 100797395: 3-ketoacyl-CoA synthase 11 [K15397; EC 2.3.1.199]
* DDKCS (100797855): uncharacterized protein LOC100797855 [K15397; EC 2.3.1.199]
* 100801055: 3-ketoacyl-CoA synthase 7 [K15397; EC 2.3.1.199]
* 100801121: 3-ketoacyl-CoA synthase 11 [K15397; EC 2.3.1.199]
* 100803579: 3-ketoacyl-CoA synthase 20 [K15397; EC 2.3.1.199]
* 100809149: 3-ketoacyl-CoA synthase 12 [K15397; EC 2.3.1.199]
* 100810048: 3-ketoacyl-CoA synthase 12 [K15397; EC 2.3.1.199]
* 100811728: 3-ketoacyl-CoA synthase 6 [K15397; EC 2.3.1.199]
* 100813265: 3-ketoacyl-CoA synthase 5 [K15397; EC 2.3.1.199]
* 100813868: 3-ketoacyl-CoA synthase 15 [K15397; EC 2.3.1.199]
* 100815887: 3-ketoacyl-CoA synthase 6 [K15397; EC 2.3.1.199]
* 100816382: 3-ketoacyl-CoA synthase 4 [K15397; EC 2.3.1.199]
* 100816997: 3-ketoacyl-CoA synthase 6 [K15397; EC 2.3.1.199]
* 100817884: 3-ketoacyl-CoA synthase 11 [K15397; EC 2.3.1.199]
* 100818350: 3-ketoacyl-CoA synthase 6 [K15397; EC 2.3.1.199]
* 100818799: 3-ketoacyl-CoA synthase 10 [K15397; EC 2.3.1.199]
* 102669768: 3-ketoacyl-CoA synthase 19-like [K15397; EC 2.3.1.199]
* 100781219: WRKY transcription factor 1 [K18834]
* 100782726: WRKY transcription factor 1 [K18834]
* WRKY59 (100127395): probable WRKY transcription factor 2 [K18835]
* 100796545: probable WRKY transcription factor 2 [K18835]
* 100800211: WRKY transcription factor SUSIBA2 [K18835]
* 100813723: probable WRKY transcription factor 20 [K18835]
* EDS1-2 (100775870): protein EDS1-like [K18875]
* 100801339: mitogen-activated protein kinase 3 [K20536; EC 2.7.11.24]
* MAPK1 (547530): mitogen-activated protein kinase 1 [K20536; EC 2.7.11.24]
* MPK4A (100779469): mitogen-activated protein kinase MPK4a [K20600; EC 2.7.11.24]
* 100785306: mitogen-activated protein kinase homolog MMK2 [K20600; EC 2.7.11.24]
* MPK4B (100786554): mitogen-activated protein kinase MPk4b [K20600; EC 2.7.11.24]
* 100801808: mitogen-activated protein kinase homolog MMK2 [K20600; EC 2.7.11.24]
* 100807109: mitogen-activated protein kinase homolog MMK2 isoform X2 [K20600; EC 2.7.11.24]
* 100815697: mitogen-activated protein kinase [K20600; EC 2.7.11.24]
